# Two-component system - Streptomyces clavuligerus
KEGG pathway sclf02020
Organism: Streptomyces clavuligerus (Prokaryotes > Bacteria > Actinomycetota > Streptomyces)
Genes are placed on KEGG's reference pathway by orthology. The organism may not use every step.
Class: Environmental Information Processing > Signal transduction

Two-component signal transduction systems enable bacteria to sense, respond, and adapt to changes in their environment or in their intracellular state. Each two-component system consists of a sensor protein-histidine kinase (HK) and a response regulator (RR). In the prototypical two-component pathway, the sensor HK phosphorylates its own conserved His residue in response to a signal(s) in the environment. Subsequently, the phosphoryl group of HK is transferred onto a specific Asp residue on the RR. The activated RR can then effect changes in cellular physiology, often by regulating gene expression. Two-component pathways thus often enable cells to sense and respond to stimuli by inducing changes in transcription.

Interactions and regulation (reference wiring, genes placed by orthology):
- Key: -> activation, -| inhibition, => induced expression, =| repressed expression, --- binding, -+- dissociation, ..> indirect effect, -/- lost interaction, ... state change.
- Orthophosphate is linked to BB341_12495 [senX3] (relation type not given)
- BB341_12495 [senX3] -> BB341_12490 [regX3] (phosphorylation)
- BB341_12490 [regX3] => BB341_12745 [pstS]; BB341_12495 [senX3]
- Potassium cation -> BB341_00955 [kdpD]/BB341_05015 [kdpD]
- BB341_00955 [kdpD]/BB341_05015 [kdpD] -> BB341_05020 [kdpE] (phosphorylation)
- BB341_05020 [kdpE] => BB341_00965 [kdpA]/BB341_03270 [kdpA]; BB341_03265 [kdpB]; BB341_00975 [kdpC]/BB341_03260 [kdpC]
- BB341_25505 [desK]/BB341_13135 [desK] -> BB341_20500 [desR]/BB341_25510 [desR]/BB341_13140 [desR] (phosphorylation)
- BB341_12685 [mprB] -> BB341_12680 [mprA] (phosphorylation)
- BB341_12680 [mprA] => BB341_14410 [pepD] group (BB341_14410 [pepD], BB341_12675 [pepD], BB341_08705 [pepD], BB341_21175 [pepD])
- BB341_09650 [mtrB] group (BB341_09650 [mtrB], BB341_01620 [mtrB], BB341_25985 [mtrB], BB341_17820 [mtrB]) -> BB341_17815 [mtrA] (phosphorylation)
- BB341_17815 [mtrA] => dnaA
- BB341_06235 [glnD] -> BB341_06240 [glnB]
- BB341_22520 [vanSAc] -> BB341_22525 [vanRAc] (phosphorylation)
- BB341_22525 [vanRAc] => BB341_20770 [vanJ]; BB341_22530 [vanY]

Genes:
- BB341_20645: alkaline phosphatase [K01113; EC 3.1.3.1]
- BB341_25155: alkaline phosphatase [K01113; EC 3.1.3.1]
- BB341_21720: alkaline phosphatase [K01113; EC 3.1.3.1]
- BB341_12495: two-component sensor histidine kinase [K07768; EC 2.7.13.3]
- BB341_12490: DNA-binding response regulator [K07776]
- BB341_12745: phosphate ABC transporter substrate-binding protein PstS [K02040]
- BB341_11840: two-component sensor histidine kinase [K07642; EC 2.7.13.3]
- BB341_18105: two-component sensor histidine kinase [K07642; EC 2.7.13.3]
- BB341_21320: DNA-binding response regulator [K07665]
- BB341_06150: RNA polymerase sigma factor WhiG [K02405]
- BB341_00955: histidine kinase [K07646; EC 2.7.13.3]
- BB341_05015: histidine kinase [K07646; EC 2.7.13.3]
- BB341_05020: DNA-binding response regulator [K07667]
- BB341_00965: K+-transporting ATPase subunit A [K01546]
- BB341_03270: K+-transporting ATPase subunit A [K01546]
- BB341_03265: K+-transporting ATPase subunit B [K01547; EC 7.2.2.6]
- BB341_00975: K+-transporting ATPase subunit C [K01548]
- BB341_03260: potassium-transporting ATPase subunit C [K01548]
- BB341_23295: tripartite tricarboxylate transporter TctA [K07793]
- BB341_23290: hypothetical protein [K07794]
- BB341_23285: C4-dicarboxylate ABC transporter substrate-binding protein [K07795]
- BB341_22400: cytochrome B [K02259; EC 1.17.99.9]
- BB341_12685: two-component sensor histidine kinase [K07653; EC 2.7.13.3]
- BB341_12680: DNA-binding response regulator [K07669]
- BB341_14410: protease [K08372; EC 3.4.21.-]
- BB341_12675: serine protease [K08372; EC 3.4.21.-]
- BB341_08705: protease [K08372; EC 3.4.21.-]
- BB341_21175: signal protein PDZ [K08372; EC 3.4.21.-]
- BB341_09650: two-component sensor histidine kinase [K07654; EC 2.7.13.3]
- BB341_01620: two-component sensor histidine kinase [K07654; EC 2.7.13.3]
- BB341_25985: two-component sensor histidine kinase [K07654; EC 2.7.13.3]
- BB341_17820: two-component sensor histidine kinase [K07654; EC 2.7.13.3]
- BB341_17815: DNA-binding response regulator [K07670]
- dnaA (BB341_14025): chromosomal replication initiation protein DnaA [K02313]
- BB341_22520: histidine kinase [K18351; EC 2.7.13.3]
- BB341_22525: DNA-binding response regulator [K18352]
- BB341_22530: peptidase M15 [K07260; EC 3.4.17.14]
- BB341_20770: hypothetical protein [K18353]
- BB341_06935: lantibiotic dehydratase [K20483; EC 3.13.2.4]
- BB341_16125: lantibiotic dehydratase [K20483; EC 3.13.2.4]
- BB341_06930: lanthionine synthetase [K20484; EC 3.13.2.4]
- BB341_16120: lantibiotic modifying enzyme [K20484; EC 3.13.2.4]
- BB341_03685: citrate (pro-3S)-lyase [K01644; EC 4.1.3.34]
- BB341_21885: citrate lyase subunit beta [K01644; EC 4.1.3.34]
- BB341_08155: malate dehydrogenase [K00027; EC 1.1.1.38]
- BB341_17990: malate dehydrogenase [K00027; EC 1.1.1.38]
- BB341_00345: GDP-mannose dehydrogenase [K00066; EC 1.1.1.132]
- BB341_06595: helix-turn-helix transcriptional regulator [K07689]
- BB341_25505: two-component sensor histidine kinase [K07778; EC 2.7.13.3]
- BB341_13135: two-component sensor histidine kinase [K07778; EC 2.7.13.3]
- BB341_20500: two-component system response regulator [K07693]
- BB341_25510: DNA-binding response regulator [K07693]
- BB341_13140: DNA-binding response regulator [K07693]
- BB341_13605: DNA-binding response regulator [K07695]
- BB341_06235: [protein-PII] uridylyltransferase [K00990; EC 2.7.7.59]
- BB341_06240: transcriptional regulator [K04751]
- BB341_04935: glutamate--ammonia ligase [K01915; EC 6.3.1.2]
- BB341_23790: glutamine synthetase [K01915; EC 6.3.1.2]
- BB341_20815: glutamine synthetase [K01915; EC 6.3.1.2]
- BB341_20990: glutamine synthetase [K01915; EC 6.3.1.2]
- BB341_21045: type I glutamate--ammonia ligase [K01915; EC 6.3.1.2]
- BB341_20400: acetyl-CoA acetyltransferase [K00626; EC 2.3.1.9]
- BB341_07290: acetyl-CoA acetyltransferase [K00626; EC 2.3.1.9]
- BB341_02945: acetyl-CoA acetyltransferase [K00626; EC 2.3.1.9]
- BB341_17360: acetyl-CoA acetyltransferase [K00626; EC 2.3.1.9]
- BB341_21965: acetyl-CoA acetyltransferase [K00626; EC 2.3.1.9]
- BB341_26955: acetyl-CoA acetyltransferase [K00626; EC 2.3.1.9]
- BB341_07135: C4-dicarboxylate transporter DctA [K11103]
- BB341_26120: hydrogenase expression protein HypE [K06282; EC 1.12.99.6]
- BB341_26115: hydrogenase [K06281; EC 1.12.99.6]
- BB341_15680: Crp/Fnr family transcriptional regulator [K10914]
- BB341_02170: transcriptional regulator [K10914]
- BB341_02685: sugar-binding protein [K08738]
- BB341_14265: cytochrome BD ubiquinol oxidase subunit I [K00425; EC 7.1.1.7]
- BB341_14270: cytochrome d ubiquinol oxidase subunit II [K00426; EC 7.1.1.7]
- BB341_07520: protein-tyrosine-phosphatase [K25307; EC 3.1.3.48]
- BB341_26200: UDP-N-acetylglucosamine 2-epimerase [K01791; EC 5.1.3.14]
- BB341_18385: endoglucanase [K01179; EC 3.2.1.4]
- BB341_00650: chemotaxis protein [K01179; EC 3.2.1.4]
